Pantothenate and CoA biosynthesis - Thermoanaerobacter sp. X514
KEGG pathway tex00770
Organism: Thermoanaerobacter sp. X514 (Prokaryotes > Bacteria > Clostridia > Thermoanaerobacter)
Projected from a reference pathway through KEGG orthologs, so not all of it need apply to this organism.
Class: Metabolism > Metabolism of cofactors and vitamins

[Coenzyme A biosynthesis, pantothenate => CoA (module M00120, complete in this genome)]
Step 1: Pantothenate => D-4'-Phosphopantothenate. ATP + Pantothenate <=> ADP + D-4'-Phosphopantothenate (R03018, EC 2.7.1.33). Catalysed by type III pantothenate kinase: Teth514_0801.
Step 2: D-4'-Phosphopantothenate => (R)-4'-Phosphopantothenoyl-L-cysteine. CTP + D-4'-Phosphopantothenate + L-Cysteine <=> CMP + Diphosphate + (R)-4'-Phosphopantothenoyl-L-cysteine (R04231, EC 6.3.2.5). Catalysed by phosphopantothenoylcysteine decarboxylase / phosphopantothenate---cysteine ligase: Teth514_1759.
Step 3: (R)-4'-Phosphopantothenoyl-L-cysteine => Pantetheine 4'-phosphate. (R)-4'-Phosphopantothenoyl-L-cysteine <=> Pantetheine 4'-phosphate + CO2 (R03269, EC 4.1.1.36). Catalysed by phosphopantothenoylcysteine decarboxylase / phosphopantothenate---cysteine ligase: Teth514_1759.
Step 4: Pantetheine 4'-phosphate <=> Dephospho-CoA. ATP + Pantetheine 4'-phosphate <=> Diphosphate + Dephospho-CoA (R03035, EC 2.7.7.3). Catalysed by pantetheine-phosphate adenylyltransferase: Teth514_1736.
Step 5: Dephospho-CoA => CoA. ATP + Dephospho-CoA <=> ADP + CoA (R00130, EC 2.7.1.24). Catalysed by dephospho-CoA kinase: Teth514_2155.

[Pantothenate biosynthesis, valine/L-aspartate => pantothenate (module M00119, partly present)]
Step 1: L-Valine <=> 3-Methyl-2-oxobutanoic acid. L-Valine + 2-Oxoglutarate <=> 3-Methyl-2-oxobutanoic acid + L-Glutamate (R01214, EC 2.6.1.42). Catalysed by branched-chain amino acid aminotransferase: Teth514_2099, Teth514_0616.
Step 2: 3-Methyl-2-oxobutanoic acid => 2-Dehydropantoate. 5,10-Methylenetetrahydrofolate + 3-Methyl-2-oxobutanoic acid + H2O <=> Tetrahydrofolate + 2-Dehydropantoate (R01226, EC 2.1.2.11). Catalysed by 3-methyl-2-oxobutanoate hydroxymethyltransferase: Teth514_0427.
Step 3: 2-Dehydropantoate <=> (R)-Pantoate. Reaction R02472. No gene is listed for this step.
Step 4: New starting compound: L-Aspartate => beta-Alanine. L-Aspartate <=> beta-Alanine + CO2 (R00489, EC 4.1.1.11). Catalysed by aspartate 1-decarboxylase: Teth514_0425.
Step 5: (R)-Pantoate + beta-Alanine => Pantothenate. ATP + (R)-Pantoate + beta-Alanine <=> AMP + Diphosphate + Pantothenate (R02473, EC 6.3.2.1). Catalysed by pantoate--beta-alanine ligase: Teth514_0426.

[Further reactions]
- CoA + Apo-[acyl-carrier protein] => Acyl-carrier protein + Adenosine 3',5'-bisphosphate. CoA + Apo-[acyl-carrier protein] <=> Adenosine 3',5'-bisphosphate + Acyl-carrier protein (R01625, EC 2.7.8.7). Catalysed by holo-[acyl-carrier protein] synthase: Teth514_0961.
- Pyruvate => (S)-2-Acetolactate. (S)-2-Acetolactate + CO2 <=> 2 Pyruvate (R00226, EC 2.2.1.6). Catalysed by acetolactate synthase I/II/III large subunit: Teth514_0019; acetolactate synthase I/III small subunit: Teth514_0012.
- (S)-2-Acetolactate => (R)-2,3-Dihydroxy-3-methylbutanoate. (R)-2,3-Dihydroxy-3-methylbutanoate + NADP+ <=> (S)-2-Acetolactate + NADPH + H+ (R04439, EC 1.1.1.86). Catalysed by ketol-acid reductoisomerase: Teth514_0013.
- (R)-2,3-Dihydroxy-3-methylbutanoate => 3-Methyl-2-oxobutanoic acid. (R)-2,3-Dihydroxy-3-methylbutanoate <=> 3-Methyl-2-oxobutanoic acid + H2O (R04441, EC 4.2.1.9). Catalysed by dihydroxy-acid dehydratase: Teth514_0018.
- Pantetheine => Pantetheine 4'-phosphate. ATP + Pantetheine <=> ADP + Pantetheine 4'-phosphate (R02971, EC 2.7.1.33). Catalysed by type III pantothenate kinase: Teth514_0801.
- N-((R)-Pantothenoyl)-L-cysteine => (R)-4'-Phosphopantothenoyl-L-cysteine. ATP + N-((R)-Pantothenoyl)-L-cysteine <=> ADP + (R)-4'-Phosphopantothenoyl-L-cysteine (R04391, EC 2.7.1.33). Catalysed by type III pantothenate kinase: Teth514_0801.

[Modules complete in this genome]
- Valine/isoleucine biosynthesis, pyruvate => valine / 2-oxobutanoate => isoleucine (M00019)
- Coenzyme A biosynthesis, pantothenate => CoA (M00120)
